Ectoine biosynthesis in Amycolatopsis australiensis

Class: Amine and polyamine biosynthesis. Proteins placed by automatic annotation (unreviewed entries).

Sub-pathway: L-ectoine from L-aspartate 4-semialdehyde
Step 1 of 3: diaminobutyrate--2-oxoglutarate transaminase (EC 2.6.1.76). Genes: SAMN04489730_1965 (A0A1K1QNI8)
  L-2,4-diaminobutanoate + 2-oxoglutarate = L-aspartate 4-semialdehyde + L-glutamate [RHEA:11160]
Step 2 of 3: diaminobutyrate acetyltransferase (EC 2.3.1.178). Genes: ectA (SAMN04489730_1964, A0A1K1QM01), ectA (SAMN04489730_5182, A0A1K1SAP6)
  L-2,4-diaminobutanoate + acetyl-CoA = (2S)-4-acetamido-2-aminobutanoate + CoA + H(+) [RHEA:16901]
Step 3 of 3: ectoine synthase (EC 4.2.1.108). Genes: ectC (SAMN04489730_1966, A0A1K1QLM0), ectC (SAMN04489730_5792, A0A1K1SIC3)
  (2S)-4-acetamido-2-aminobutanoate = L-ectoine + H2O [RHEA:17281]
